One subsystem of EMBL GEMs Vibrio sonorensis CAIM 1076, a genome-scale metabolic model of Vibrio sonorensis CAIM 1076: 4 reactions and 4 genes.
The model file names no subsystems; reactions are grouped by the subsystem or pathway that their identifiers have in BiGG, VMH, KEGG or MetaCyc, so a group may be only a fragment of its pathway.

1. Glutaminase, EC 6.3.5.5
   L-Glutamine + H2O => L-Glutamate + Ammonium  (periplasm)
   Genes: WP_070967483.1

2. Glutamine synthetase, EC 6.3.1.2
   ATP + L-Glutamate + Ammonium => ADP + L-Glutamine + H+ + Phosphate  (cytosol)
   Genes: WP_070968288.1

3. Glutaminase, EC 6.3.5.5
   L-Glutamine + H2O => L-Glutamate + Ammonium  (cytosol)
   Genes: WP_070965332.1

4. Glutamate dehydrogenase  NAD, EC 1.4.1.4
   L-Glutamate + H2O + Nicotinamide adenine dinucleotide => 2-Oxoglutarate + H+ + Nicotinamide adenine dinucleotide - reduced + Ammonium  (cytosol)
   Genes: WP_070963405.1

Genes: WP_070968288.1, WP_070963405.1, WP_070965332.1, WP_070967483.1

Subsystem: Glutamate metabolism